Protoporphyrin-IX biosynthesis in Nitrosopumilus cobalaminigenes

Class: Porphyrin-containing compound metabolism. Proteins placed by automatic annotation (unreviewed entries).

Sub-pathway: 5-aminolevulinate from L-glutamyl-tRNA(Glu)
Step 1 of 2: glutamyl-tRNA reductase (EC 1.2.1.70). Genes: hemA (C5F47_02600, A0A7D5M4V5), hemA (C5F47_01420, A0A7D5R6P6)
  (S)-4-amino-5-oxopentanoate + tRNA(Glu) + NADP(+) = L-glutamyl-tRNA(Glu) + NADPH + H(+) [RHEA:12344]
Step 2 of 2: glutamate-1-semialdehyde 2,1-aminomutase (EC 5.4.3.8). Genes: hemL (C5F47_02495, A0A7D5M029)
  (S)-4-amino-5-oxopentanoate = 5-aminolevulinate [RHEA:14265]

Sub-pathway: coproporphyrinogen-III from 5-aminolevulinate
Step 1 of 4: porphobilinogen synthase (EC 4.2.1.24). Genes: C5F47_02595 (A0A7D5M1Q2)
  2 5-aminolevulinate = porphobilinogen + 2 H2O + H(+) [RHEA:24064]
